Organism: Callipepla squamata. Proteins placed by automatic annotation (unreviewed entries).

Sub-pathway: (S)-dihydroorotate from bicarbonate
Step 2 of 3: aspartate carbamoyltransferase (EC 2.1.3.2); carbamoyl-phosphate synthase (glutamine-hydrolyzing) (EC 6.3.5.5); dihydroorotase (EC 3.5.2.3); carbamoyl-phosphate synthase (ammonia) (EC 6.3.4.16); glutaminase (EC 3.5.1.2). Genes: ASZ78_005121 (A0A226MJX4)
  carbamoyl phosphate + L-aspartate = N-carbamoyl-L-aspartate + phosphate + H(+) [RHEA:20013]
  hydrogencarbonate + L-glutamine + 2 ATP + H2O = carbamoyl phosphate + L-glutamate + 2 ADP + phosphate + 2 H(+) [RHEA:18633]
  (S)-dihydroorotate + H2O = N-carbamoyl-L-aspartate + H(+) [RHEA:24296]
  hydrogencarbonate + NH4(+) + 2 ATP = carbamoyl phosphate + 2 ADP + phosphate + 2 H(+) [RHEA:18029]
  L-glutamine + H2O = L-glutamate + NH4(+) [RHEA:15889]

Sub-pathway: orotate from (S)-dihydroorotate (quinone route)
Step 1 of 1: dihydroorotate dehydrogenase (quinone) (EC 1.3.5.2). Genes: ASZ78_008396 (A0A226NBW1)
  (S)-dihydroorotate + a quinone = orotate + a quinol [RHEA:30187]

Not placed at a step:
Other members. Genes: ASZ78_011446 (A0A226MNR7)

Pathway: UMP biosynthesis via de novo pathway (pyrimidine metabolism) in Callipepla squamata.
